L-lysine biosynthesis via DAP pathway in Natronococcus occultus SP4

Class: Amino-acid biosynthesis. Proteins placed by automatic annotation (unreviewed entries).

Sub-pathway: (S)-tetrahydrodipicolinate from L-aspartate
Step 1 of 4: aspartate kinase (EC 2.7.2.4). Genes: Natoc_0006 (L0JUW1)
  L-aspartate + ATP = 4-phospho-L-aspartate + ADP [RHEA:23776]
Step 3 of 4: 4-hydroxy-tetrahydrodipicolinate synthase (EC 4.3.3.7). Genes: dapA (Natoc_0721, L0JW91)
  L-aspartate 4-semialdehyde + pyruvate = (2S,4S)-4-hydroxy-2,3,4,5-tetrahydrodipicolinate + H2O + H(+) [RHEA:34171]
Step 4 of 4: 4-hydroxy-tetrahydrodipicolinate reductase (EC 1.17.1.8). Genes: dapB (Natoc_0722, L0JUY4)
  (S)-2,3,4,5-tetrahydrodipicolinate + NAD(+) + H2O = (2S,4S)-4-hydroxy-2,3,4,5-tetrahydrodipicolinate + NADH + H(+) [RHEA:35323]
  (S)-2,3,4,5-tetrahydrodipicolinate + NADP(+) + H2O = (2S,4S)-4-hydroxy-2,3,4,5-tetrahydrodipicolinate + NADPH + H(+) [RHEA:35331]

Sub-pathway: L-lysine from DL-2,6-diaminopimelate
Step 1 of 1: diaminopimelate decarboxylase (EC 4.1.1.20). Genes: lysA (Natoc_0763, L0JWC9)
  meso-2,6-diaminopimelate + H(+) = L-lysine + CO2 [RHEA:15101]

Sub-pathway: LL-2,6-diaminopimelate from (S)-tetrahydrodipicolinate (succinylase route)
Step 3 of 3: succinyl-diaminopimelate desuccinylase (EC 3.5.1.18). Genes: Natoc_0017 (L0JUE8)
  N-succinyl-(2S,6S)-2,6-diaminopimelate + H2O = (2S,6S)-2,6-diaminopimelate + succinate [RHEA:22608]
